Coenzyme A biosynthesis in Rhododendron simsii

Class: Cofactor biosynthesis. Proteins placed by automatic annotation (unreviewed entries).

Sub-pathway: CoA from (R)-pantothenate
Step 1 of 5: pantothenate kinase (EC 2.7.1.33). Genes: RHSIM_Rhsim12G0164700 (A0A834G5N0)
  (R)-pantothenate + ATP = (R)-4'-phosphopantothenate + ADP + H(+) [RHEA:16373]
  (R)-4'-phosphopantetheine + H2O = (R)-pantetheine + phosphate [RHEA:68328]
  (R)-4'-phosphopantetheine sulfonate + H2O = (R)-pantetheine sulfonate + phosphate [RHEA:68336]
